Organism: Ananas comosus
Source: MapMan bin assignment (PLAZA 5.0)

Genes assigned to this bin (1):
- Aco021103

MapMan bin: Protein biosynthesis > translation initiation > eIF2A-eIF5B initiator tRNA carrier complex > Met-tRNA positioning component eIF5B
Identifier: 17.4.3.2
Parent bin: Protein biosynthesis > translation initiation > eIF2A-eIF5B initiator tRNA carrier complex
